Fatty acid elongation in Dysosmobacter welbionis
Subsystem of 2093857.46 (emmamglass/ProbioticsAndWomensHealth), a genome-scale metabolic model of Dysosmobacter welbionis. It holds 7 reactions and 4 genes.
The model file names no subsystems; reactions are grouped by the subsystem or pathway that their identifiers have in BiGG, VMH, KEGG or MetaCyc, so a group may be only a fragment of its pathway.
Gene identifiers with a prefix, such as obj:EIO64_11620, appear to be sequence matches in KEGG and can belong to other species.

1. Acetyl-Coa C-Acyltransferase, Putative / 3-Ketoacyl-Coa Thiolase, Putative, EC 2.3.1.16, 2.3.1.9
   Butyryl-CoA + Acetyl-CoA ⇌ 3-Oxohexanoyl-CoA + CoA  (cytosol)
   Genes: obj:EIO64_11620 or dal:Dalk_2638

2. Enoyl-Coa Hydratase (C8:0), EC 4.2.1.17, 4.2.1.74
   (S)-Hydroxyoctanoyl-CoA ⇌ (2E)-Octenoyl-CoA + H2O  (cytosol)
   Genes: paut:Pdca_29250 or actw:F7P10_39390

3. Enoyl-Coa Hydratase (C6:0), EC 4.2.1.-, 4.2.1.17, 4.2.1.74
   (S)-Hydroxyhexanoyl-CoA ⇌ (2E)-Hexenoyl-CoA + H2O  (cytosol)
   Genes: paut:Pdca_29250 or actw:F7P10_39390

4. Enoyl-Coa Hydratase (C14:0), EC 4.2.1.17, 4.2.1.74
   (S)-3-Hydroxytetradecanoyl-CoA ⇌ (2E)-Tetradecenoyl-CoA + H2O  (cytosol)
   Genes: paut:Pdca_29250 or actw:F7P10_39390

5. Enoyl-Coa Hydratase (C12:0), EC 4.2.1.17, 4.2.1.74
   (S)-3-Hydroxydodecanoyl-CoA ⇌ (2E)-Dodecenoyl-CoA + H2O  (cytosol)
   Genes: paut:Pdca_29250 or actw:F7P10_39390

6. Enoyl-Coa Hydratase (C10:0), EC 4.2.1.17, 4.2.1.74
   (S)-Hydroxydecanoyl-CoA ⇌ (2E)-Decenoyl-CoA + H2O  (cytosol)
   Genes: paut:Pdca_29250 or actw:F7P10_39390

7. Enoyl-Coa Hydratase (C16:0), EC 4.2.1.17, 4.2.1.74
   (S)-3-Hydroxyhexadecanoyl-CoA ⇌ (2E)-Hexadecenoyl-CoA + H2O  (cytosol)
   Genes: paut:Pdca_29250 or actw:F7P10_39390

Genes: obj:EIO64_11620, dal:Dalk_2638, paut:Pdca_29250, actw:F7P10_39390